Glycerophospholipid metabolism in Saccharomyces cerevisiae S288C (part 2 of 5)
Subsystem of PanModel (Yeast-Species-GEMs, pan), a genome-scale metabolic model of Saccharomyces cerevisiae S288C. It holds 572 reactions and 37 genes.

128. acyl dhap reductase (16:0), lipid particle (r_2328), EC 1.1.1.101
   H+ + acylglycerone phosphate (16:0) + NADPH → 1-acyl-sn-glycerol 3-phosphate (16:0) + NADP(+)  (lipid particle)
   Genes: AYR1 [YIL124W]

129. dihydroxyacetone phosphate acyltransferase (16:1), lipid particle (r_2321), EC 2.3.1.15, 2.3.1.42
   dihydroxyacetone phosphate + palmitoleoyl-CoA(4-) → CoA + acylglycerone phosphate (16:1)  (lipid particle)
   Genes: SCT1 [YBL011W]

130. acyl dhap reductase (16:1), lipid particle (r_2329), EC 1.1.1.101
   H+ + acylglycerone phosphate (16:1) + NADPH → 1-acyl-sn-glycerol 3-phosphate (16:1) + NADP(+)  (lipid particle)
   Genes: AYR1 [YIL124W]

131. dihydroxyacetone phosphate acyltransferase (18:0), lipid particle (r_2322), EC 2.3.1.15, 2.3.1.42
   dihydroxyacetone phosphate + stearoyl-CoA → CoA + acylglycerone phosphate (18:0)  (lipid particle)
   Genes: SCT1 [YBL011W]

132. acyl dhap reductase (18:0), lipid particle (r_2330), EC 1.1.1.101
   H+ + acylglycerone phosphate (18:0) + NADPH → 1-acyl-sn-glycerol 3-phosphate (18:0) + NADP(+)  (lipid particle)
   Genes: AYR1 [YIL124W]

133. dihydroxyacetone phosphate acyltransferase (18:1), lipid particle (r_2323), EC 2.3.1.15, 2.3.1.42
   dihydroxyacetone phosphate + oleoyl-CoA → CoA + acylglycerone phosphate (18:1)  (lipid particle)
   Genes: SCT1 [YBL011W]

134. acyl dhap reductase (18:1), lipid particle (r_2331), EC 1.1.1.101
   H+ + acylglycerone phosphate (18:1) + NADPH → 1-acyl-sn-glycerol 3-phosphate (18:1) + NADP(+)  (lipid particle)
   Genes: AYR1 [YIL124W]

135. CDP-diacylglycerol synthase (1-16:0, 2-16:1), mitochondrial membrane (r_2440), EC 2.7.7.41
   phosphatidate (1-16:0, 2-16:1) + CTP + H+ ⇌ diphosphate + CDP-diacylglycerol (1-16:0, 2-16:1)  (mitochondrial membrane)
   Genes: CDS1 [YBR029C]

136. phosphatidylglycerolphosphate synthase (1-16:0, 2-16:1), mitochondrial membrane (r_2536), EC 2.7.8.5
   CDP-diacylglycerol (1-16:0, 2-16:1) + glycerol 3-phosphate → H+ + CMP + 3-(3-sn-phosphatidyl)-sn-glycerol 1-phosphate (1-16:0, 2-16:1)  (mitochondrial membrane)
   Genes: PGS1 [YCL004W]

137. PGP phosphatase (1-16:0, 2-16:1), mitochondrial membrane (r_2542), EC 3.1.3.27
   3-(3-sn-phosphatidyl)-sn-glycerol 1-phosphate (1-16:0, 2-16:1) + H2O → phosphatidylglycerol (1-16:0, 2-16:1) + phosphate  (mitochondrial membrane)
   Genes: GEP4 [YHR100C]

138. CL synthase (1-16:0, 2-16:1, 3-16:0, 4-16:1), mitochondrial membrane (r_2548), EC 2.7.8.41
   CDP-diacylglycerol (1-16:0, 2-16:1) + phosphatidylglycerol (1-16:0, 2-16:1) → H+ + CMP + cardiolipin (1-16:0, 2-16:1, 3-16:0, 4-16:1)  (mitochondrial membrane)
   Genes: CRD1 [YDL142C]

139. CL (1-16:0, 2-16:1, 3-16:0, 4-16:1) phospholipase (1-position), mitochondrial membrane (r_2584), EC 3.5.1.-
   H2O + cardiolipin (1-16:0, 2-16:1, 3-16:0, 4-16:1) → H+ + monolysocardiolipin (2-16:1, 3-16:0, 4-16:1) + palmitate  (mitochondrial membrane)
   Genes: CLD1 [YGR110W]

140. MLCL (2-16:1, 3-16:0, 4-16:1):PC (1-16:0, 2-16:1) acyltransferase, mitochondrial membrane (r_2620), EC 2.3.1.23
   monolysocardiolipin (2-16:1, 3-16:0, 4-16:1) + phosphatidylcholine (1-16:0, 2-16:1) ⇌ cardiolipin (1-16:1, 2-16:1, 3-16:0, 4-16:1) + 1-acylglycerophosphocholine (16:0)  (mitochondrial membrane)
   Genes: TAZ1 [YPR140W]

141. CL (1-16:1, 2-16:1, 3-16:0, 4-16:1) phospholipase (3-position), mitochondrial membrane (r_2605), EC 3.5.1.-
   H2O + cardiolipin (1-16:1, 2-16:1, 3-16:0, 4-16:1) → H+ + palmitate + monolysocardiolipin (1-16:1, 2-16:1, 4-16:1)  (mitochondrial membrane)
   Genes: CLD1 [YGR110W]

142. MLCL (1-16:1, 2-16:1, 4-16:1):PC (1-16:0, 2-16:1) acyltransferase, mitochondrial membrane (r_2732), EC 2.3.1.23
   monolysocardiolipin (1-16:1, 2-16:1, 4-16:1) + phosphatidylcholine (1-16:0, 2-16:1) ⇌ cardiolipin (1-16:1, 2-16:1, 3-16:1, 4-16:1) + 1-acylglycerophosphocholine (16:0)  (mitochondrial membrane)
   Genes: TAZ1 [YPR140W]

143. MLCL (2-16:1, 3-16:1, 4-16:1):PC (1-16:0, 2-16:1) acyltransferase, mitochondrial membrane (r_2628), EC 2.3.1.23
   monolysocardiolipin (2-16:1, 3-16:1, 4-16:1) + phosphatidylcholine (1-16:0, 2-16:1) ⇌ cardiolipin (1-16:1, 2-16:1, 3-16:1, 4-16:1) + 1-acylglycerophosphocholine (16:0)  (mitochondrial membrane)
   Genes: TAZ1 [YPR140W]

144. MLCL (2-16:1, 3-16:1, 4-16:1):PC (1-16:1, 2-16:1) acyltransferase, mitochondrial membrane (r_2629), EC 2.3.1.23
   monolysocardiolipin (2-16:1, 3-16:1, 4-16:1) + phosphatidylcholine (1-16:1, 2-16:1) ⇌ cardiolipin (1-16:1, 2-16:1, 3-16:1, 4-16:1) + 1-acylglycerophosphocholine (16:1)  (mitochondrial membrane)
   Genes: TAZ1 [YPR140W]

145. MLCL (2-16:1, 3-16:1, 4-16:1):PC (1-18:0, 2-16:1) acyltransferase, mitochondrial membrane (r_2630), EC 2.3.1.23
   monolysocardiolipin (2-16:1, 3-16:1, 4-16:1) + phosphatidylcholine (1-18:0, 2-16:1) ⇌ cardiolipin (1-16:1, 2-16:1, 3-16:1, 4-16:1) + 1-acylglycerophosphocholine (18:0)  (mitochondrial membrane)
   Genes: TAZ1 [YPR140W]

146. MLCL (2-16:1, 3-16:1, 4-16:1):PC (1-18:1, 2-16:1) acyltransferase, mitochondrial membrane (r_2631), EC 2.3.1.23
   monolysocardiolipin (2-16:1, 3-16:1, 4-16:1) + phosphatidylcholine (1-18:1, 2-16:1) ⇌ cardiolipin (1-16:1, 2-16:1, 3-16:1, 4-16:1) + 1-acylglycerophosphocholine (18:1)  (mitochondrial membrane)
   Genes: TAZ1 [YPR140W]

147. MLCL (1-16:1, 2-16:1, 4-16:1):PC (1-16:1, 2-16:1) acyltransferase, mitochondrial membrane (r_2733), EC 2.3.1.23
   monolysocardiolipin (1-16:1, 2-16:1, 4-16:1) + phosphatidylcholine (1-16:1, 2-16:1) ⇌ cardiolipin (1-16:1, 2-16:1, 3-16:1, 4-16:1) + 1-acylglycerophosphocholine (16:1)  (mitochondrial membrane)
   Genes: TAZ1 [YPR140W]

148. MLCL (1-16:1, 2-16:1, 4-16:1):PC (1-18:0, 2-16:1) acyltransferase, mitochondrial membrane (r_2734), EC 2.3.1.23
   monolysocardiolipin (1-16:1, 2-16:1, 4-16:1) + phosphatidylcholine (1-18:0, 2-16:1) ⇌ cardiolipin (1-16:1, 2-16:1, 3-16:1, 4-16:1) + 1-acylglycerophosphocholine (18:0)  (mitochondrial membrane)
   Genes: TAZ1 [YPR140W]

149. MLCL (1-16:1, 2-16:1, 4-16:1):PC (1-18:1, 2-16:1) acyltransferase, mitochondrial membrane (r_2735), EC 2.3.1.23
   monolysocardiolipin (1-16:1, 2-16:1, 4-16:1) + phosphatidylcholine (1-18:1, 2-16:1) ⇌ cardiolipin (1-16:1, 2-16:1, 3-16:1, 4-16:1) + 1-acylglycerophosphocholine (18:1)  (mitochondrial membrane)
   Genes: TAZ1 [YPR140W]

150. MLCL (2-16:1, 3-16:0, 4-16:1):PC (1-18:1, 2-16:1) acyltransferase, mitochondrial membrane (r_2623), EC 2.3.1.23
   monolysocardiolipin (2-16:1, 3-16:0, 4-16:1) + phosphatidylcholine (1-18:1, 2-16:1) ⇌ cardiolipin (1-16:1, 2-16:1, 3-16:0, 4-16:1) + 1-acylglycerophosphocholine (18:1)  (mitochondrial membrane)
   Genes: TAZ1 [YPR140W]

151. MLCL (2-16:1, 3-16:0, 4-16:1):PC (1-16:1, 2-16:1) acyltransferase, mitochondrial membrane (r_2621), EC 2.3.1.23
   monolysocardiolipin (2-16:1, 3-16:0, 4-16:1) + phosphatidylcholine (1-16:1, 2-16:1) ⇌ cardiolipin (1-16:1, 2-16:1, 3-16:0, 4-16:1) + 1-acylglycerophosphocholine (16:1)  (mitochondrial membrane)
   Genes: TAZ1 [YPR140W]

152. MLCL (2-16:1, 3-16:0, 4-16:1):PC (1-18:0, 2-16:1) acyltransferase, mitochondrial membrane (r_2622), EC 2.3.1.23
   monolysocardiolipin (2-16:1, 3-16:0, 4-16:1) + phosphatidylcholine (1-18:0, 2-16:1) ⇌ cardiolipin (1-16:1, 2-16:1, 3-16:0, 4-16:1) + 1-acylglycerophosphocholine (18:0)  (mitochondrial membrane)
   Genes: TAZ1 [YPR140W]

153. MLCL (2-16:1, 3-16:0, 4-16:1):PC (1-18:0, 2-18:1) acyltransferase, mitochondrial membrane (r_2626), EC 2.3.1.23
   monolysocardiolipin (2-16:1, 3-16:0, 4-16:1) + phosphatidylcholine (1-18:0, 2-18:1) ⇌ cardiolipin (1-18:1, 2-16:1, 3-16:0, 4-16:1) + 1-acylglycerophosphocholine (18:0)  (mitochondrial membrane)
   Genes: TAZ1 [YPR140W]

154. CL (1-18:1, 2-16:1, 3-16:0, 4-16:1) phospholipase (3-position), mitochondrial membrane (r_2611), EC 3.5.1.-
   H2O + cardiolipin (1-18:1, 2-16:1, 3-16:0, 4-16:1) → H+ + palmitate + monolysocardiolipin (1-18:1, 2-16:1, 4-16:1)  (mitochondrial membrane)
   Genes: CLD1 [YGR110W]

155. MLCL (1-18:1, 2-16:1, 4-16:1):PC (1-16:0, 2-16:1) acyltransferase, mitochondrial membrane (r_2764), EC 2.3.1.23
   monolysocardiolipin (1-18:1, 2-16:1, 4-16:1) + phosphatidylcholine (1-16:0, 2-16:1) ⇌ cardiolipin (1-18:1, 2-16:1, 3-16:1, 4-16:1) + 1-acylglycerophosphocholine (16:0)  (mitochondrial membrane)
   Genes: TAZ1 [YPR140W]

156. MLCL (2-16:1, 3-16:1, 4-16:1):PC (1-16:0, 2-18:1) acyltransferase, mitochondrial membrane (r_2632), EC 2.3.1.23
   monolysocardiolipin (2-16:1, 3-16:1, 4-16:1) + phosphatidylcholine (1-16:0, 2-18:1) ⇌ cardiolipin (1-18:1, 2-16:1, 3-16:1, 4-16:1) + 1-acylglycerophosphocholine (16:0)  (mitochondrial membrane)
   Genes: TAZ1 [YPR140W]

157. MLCL (2-16:1, 3-16:1, 4-16:1):PC (1-16:1, 2-18:1) acyltransferase, mitochondrial membrane (r_2633), EC 2.3.1.23
   monolysocardiolipin (2-16:1, 3-16:1, 4-16:1) + phosphatidylcholine (1-16:1, 2-18:1) ⇌ cardiolipin (1-18:1, 2-16:1, 3-16:1, 4-16:1) + 1-acylglycerophosphocholine (16:1)  (mitochondrial membrane)
   Genes: TAZ1 [YPR140W]

158. MLCL (2-16:1, 3-16:1, 4-16:1):PC (1-18:0, 2-18:1) acyltransferase, mitochondrial membrane (r_2634), EC 2.3.1.23
   monolysocardiolipin (2-16:1, 3-16:1, 4-16:1) + phosphatidylcholine (1-18:0, 2-18:1) ⇌ cardiolipin (1-18:1, 2-16:1, 3-16:1, 4-16:1) + 1-acylglycerophosphocholine (18:0)  (mitochondrial membrane)
   Genes: TAZ1 [YPR140W]

159. MLCL (2-16:1, 3-16:1, 4-16:1):PC (1-18:1, 2-18:1) acyltransferase, mitochondrial membrane (r_2635), EC 2.3.1.23
   monolysocardiolipin (2-16:1, 3-16:1, 4-16:1) + phosphatidylcholine (1-18:1, 2-18:1) ⇌ cardiolipin (1-18:1, 2-16:1, 3-16:1, 4-16:1) + 1-acylglycerophosphocholine (18:1)  (mitochondrial membrane)
   Genes: TAZ1 [YPR140W]

160. MLCL (1-18:1, 2-16:1, 4-16:1):PC (1-16:1, 2-16:1) acyltransferase, mitochondrial membrane (r_2765), EC 2.3.1.23
   monolysocardiolipin (1-18:1, 2-16:1, 4-16:1) + phosphatidylcholine (1-16:1, 2-16:1) ⇌ cardiolipin (1-18:1, 2-16:1, 3-16:1, 4-16:1) + 1-acylglycerophosphocholine (16:1)  (mitochondrial membrane)
   Genes: TAZ1 [YPR140W]

161. MLCL (1-18:1, 2-16:1, 4-16:1):PC (1-18:0, 2-16:1) acyltransferase, mitochondrial membrane (r_2766), EC 2.3.1.23
   monolysocardiolipin (1-18:1, 2-16:1, 4-16:1) + phosphatidylcholine (1-18:0, 2-16:1) ⇌ cardiolipin (1-18:1, 2-16:1, 3-16:1, 4-16:1) + 1-acylglycerophosphocholine (18:0)  (mitochondrial membrane)
   Genes: TAZ1 [YPR140W]

162. MLCL (1-18:1, 2-16:1, 4-16:1):PC (1-18:1, 2-16:1) acyltransferase, mitochondrial membrane (r_2767), EC 2.3.1.23
   monolysocardiolipin (1-18:1, 2-16:1, 4-16:1) + phosphatidylcholine (1-18:1, 2-16:1) ⇌ cardiolipin (1-18:1, 2-16:1, 3-16:1, 4-16:1) + 1-acylglycerophosphocholine (18:1)  (mitochondrial membrane)
   Genes: TAZ1 [YPR140W]

163. MLCL (2-16:1, 3-16:0, 4-16:1):PC (1-18:1, 2-18:1) acyltransferase, mitochondrial membrane (r_2627), EC 2.3.1.23
   monolysocardiolipin (2-16:1, 3-16:0, 4-16:1) + phosphatidylcholine (1-18:1, 2-18:1) ⇌ cardiolipin (1-18:1, 2-16:1, 3-16:0, 4-16:1) + 1-acylglycerophosphocholine (18:1)  (mitochondrial membrane)
   Genes: TAZ1 [YPR140W]

164. MLCL (2-16:1, 3-16:0, 4-16:1):PC (1-16:0, 2-18:1) acyltransferase, mitochondrial membrane (r_2624), EC 2.3.1.23
   monolysocardiolipin (2-16:1, 3-16:0, 4-16:1) + phosphatidylcholine (1-16:0, 2-18:1) ⇌ cardiolipin (1-18:1, 2-16:1, 3-16:0, 4-16:1) + 1-acylglycerophosphocholine (16:0)  (mitochondrial membrane)
   Genes: TAZ1 [YPR140W]

165. MLCL (2-16:1, 3-16:0, 4-16:1):PC (1-16:1, 2-18:1) acyltransferase, mitochondrial membrane (r_2625), EC 2.3.1.23
   monolysocardiolipin (2-16:1, 3-16:0, 4-16:1) + phosphatidylcholine (1-16:1, 2-18:1) ⇌ cardiolipin (1-18:1, 2-16:1, 3-16:0, 4-16:1) + 1-acylglycerophosphocholine (16:1)  (mitochondrial membrane)
   Genes: TAZ1 [YPR140W]

166. MLCL (2-16:1, 3-18:0, 4-16:1):PC (1-16:1, 2-16:1) acyltransferase, mitochondrial membrane (r_2637), EC 2.3.1.23
   monolysocardiolipin (2-16:1, 3-18:0, 4-16:1) + phosphatidylcholine (1-16:1, 2-16:1) ⇌ cardiolipin (1-16:1, 2-16:1, 3-18:0, 4-16:1) + 1-acylglycerophosphocholine (16:1)  (mitochondrial membrane)
   Genes: TAZ1 [YPR140W]

167. CL (1-16:1, 2-16:1, 3-18:0, 4-16:1) phospholipase (3-position), mitochondrial membrane (r_2606), EC 3.5.1.-
   H2O + cardiolipin (1-16:1, 2-16:1, 3-18:0, 4-16:1) → H+ + stearate + monolysocardiolipin (1-16:1, 2-16:1, 4-16:1)  (mitochondrial membrane)
   Genes: CLD1 [YGR110W]

168. MLCL (1-16:1, 2-16:1, 4-16:1):PC (1-16:0, 2-18:1) acyltransferase, mitochondrial membrane (r_2736), EC 2.3.1.23
   monolysocardiolipin (1-16:1, 2-16:1, 4-16:1) + phosphatidylcholine (1-16:0, 2-18:1) ⇌ cardiolipin (1-16:1, 2-16:1, 3-18:1, 4-16:1) + 1-acylglycerophosphocholine (16:0)  (mitochondrial membrane)
   Genes: TAZ1 [YPR140W]

169. MLCL (2-16:1, 3-18:1, 4-16:1):PC (1-16:0, 2-16:1) acyltransferase, mitochondrial membrane (r_2644), EC 2.3.1.23
   monolysocardiolipin (2-16:1, 3-18:1, 4-16:1) + phosphatidylcholine (1-16:0, 2-16:1) ⇌ cardiolipin (1-16:1, 2-16:1, 3-18:1, 4-16:1) + 1-acylglycerophosphocholine (16:0)  (mitochondrial membrane)
   Genes: TAZ1 [YPR140W]

170. MLCL (2-16:1, 3-18:1, 4-16:1):PC (1-16:1, 2-16:1) acyltransferase, mitochondrial membrane (r_2645), EC 2.3.1.23
   monolysocardiolipin (2-16:1, 3-18:1, 4-16:1) + phosphatidylcholine (1-16:1, 2-16:1) ⇌ cardiolipin (1-16:1, 2-16:1, 3-18:1, 4-16:1) + 1-acylglycerophosphocholine (16:1)  (mitochondrial membrane)
   Genes: TAZ1 [YPR140W]

171. MLCL (2-16:1, 3-18:1, 4-16:1):PC (1-18:0, 2-16:1) acyltransferase, mitochondrial membrane (r_2646), EC 2.3.1.23
   monolysocardiolipin (2-16:1, 3-18:1, 4-16:1) + phosphatidylcholine (1-18:0, 2-16:1) ⇌ cardiolipin (1-16:1, 2-16:1, 3-18:1, 4-16:1) + 1-acylglycerophosphocholine (18:0)  (mitochondrial membrane)
   Genes: TAZ1 [YPR140W]

172. MLCL (2-16:1, 3-18:1, 4-16:1):PC (1-18:1, 2-16:1) acyltransferase, mitochondrial membrane (r_2647), EC 2.3.1.23
   monolysocardiolipin (2-16:1, 3-18:1, 4-16:1) + phosphatidylcholine (1-18:1, 2-16:1) ⇌ cardiolipin (1-16:1, 2-16:1, 3-18:1, 4-16:1) + 1-acylglycerophosphocholine (18:1)  (mitochondrial membrane)
   Genes: TAZ1 [YPR140W]

173. MLCL (1-16:1, 2-16:1, 4-16:1):PC (1-16:1, 2-18:1) acyltransferase, mitochondrial membrane (r_2737), EC 2.3.1.23
   monolysocardiolipin (1-16:1, 2-16:1, 4-16:1) + phosphatidylcholine (1-16:1, 2-18:1) ⇌ cardiolipin (1-16:1, 2-16:1, 3-18:1, 4-16:1) + 1-acylglycerophosphocholine (16:1)  (mitochondrial membrane)
   Genes: TAZ1 [YPR140W]

174. MLCL (1-16:1, 2-16:1, 4-16:1):PC (1-18:0, 2-18:1) acyltransferase, mitochondrial membrane (r_2738), EC 2.3.1.23
   monolysocardiolipin (1-16:1, 2-16:1, 4-16:1) + phosphatidylcholine (1-18:0, 2-18:1) ⇌ cardiolipin (1-16:1, 2-16:1, 3-18:1, 4-16:1) + 1-acylglycerophosphocholine (18:0)  (mitochondrial membrane)
   Genes: TAZ1 [YPR140W]

175. MLCL (1-16:1, 2-16:1, 4-16:1):PC (1-18:1, 2-18:1) acyltransferase, mitochondrial membrane (r_2739), EC 2.3.1.23
   monolysocardiolipin (1-16:1, 2-16:1, 4-16:1) + phosphatidylcholine (1-18:1, 2-18:1) ⇌ cardiolipin (1-16:1, 2-16:1, 3-18:1, 4-16:1) + 1-acylglycerophosphocholine (18:1)  (mitochondrial membrane)
   Genes: TAZ1 [YPR140W]

176. MLCL (2-16:1, 3-18:0, 4-16:1):PC (1-18:1, 2-16:1) acyltransferase, mitochondrial membrane (r_2639), EC 2.3.1.23
   monolysocardiolipin (2-16:1, 3-18:0, 4-16:1) + phosphatidylcholine (1-18:1, 2-16:1) ⇌ cardiolipin (1-16:1, 2-16:1, 3-18:0, 4-16:1) + 1-acylglycerophosphocholine (18:1)  (mitochondrial membrane)
   Genes: TAZ1 [YPR140W]

177. MLCL (2-16:1, 3-18:0, 4-16:1):PC (1-16:0, 2-16:1) acyltransferase, mitochondrial membrane (r_2636), EC 2.3.1.23
   monolysocardiolipin (2-16:1, 3-18:0, 4-16:1) + phosphatidylcholine (1-16:0, 2-16:1) ⇌ cardiolipin (1-16:1, 2-16:1, 3-18:0, 4-16:1) + 1-acylglycerophosphocholine (16:0)  (mitochondrial membrane)
   Genes: TAZ1 [YPR140W]

178. MLCL (2-16:1, 3-18:0, 4-16:1):PC (1-18:0, 2-16:1) acyltransferase, mitochondrial membrane (r_2638), EC 2.3.1.23
   monolysocardiolipin (2-16:1, 3-18:0, 4-16:1) + phosphatidylcholine (1-18:0, 2-16:1) ⇌ cardiolipin (1-16:1, 2-16:1, 3-18:0, 4-16:1) + 1-acylglycerophosphocholine (18:0)  (mitochondrial membrane)
   Genes: TAZ1 [YPR140W]

179. MLCL (2-16:1, 3-18:0, 4-16:1):PC (1-18:0, 2-18:1) acyltransferase, mitochondrial membrane (r_2642), EC 2.3.1.23
   monolysocardiolipin (2-16:1, 3-18:0, 4-16:1) + phosphatidylcholine (1-18:0, 2-18:1) ⇌ cardiolipin (1-18:1, 2-16:1, 3-18:0, 4-16:1) + 1-acylglycerophosphocholine (18:0)  (mitochondrial membrane)
   Genes: TAZ1 [YPR140W]

180. CL (1-18:1, 2-16:1, 3-18:0, 4-16:1) phospholipase (3-position), mitochondrial membrane (r_2612), EC 3.5.1.-
   H2O + cardiolipin (1-18:1, 2-16:1, 3-18:0, 4-16:1) → H+ + stearate + monolysocardiolipin (1-18:1, 2-16:1, 4-16:1)  (mitochondrial membrane)
   Genes: CLD1 [YGR110W]

181. MLCL (1-18:1, 2-16:1, 4-16:1):PC (1-16:0, 2-18:1) acyltransferase, mitochondrial membrane (r_2768), EC 2.3.1.23
   monolysocardiolipin (1-18:1, 2-16:1, 4-16:1) + phosphatidylcholine (1-16:0, 2-18:1) ⇌ cardiolipin (1-18:1, 2-16:1, 3-18:1, 4-16:1) + 1-acylglycerophosphocholine (16:0)  (mitochondrial membrane)
   Genes: TAZ1 [YPR140W]

182. MLCL (2-16:1, 3-18:1, 4-16:1):PC (1-16:0, 2-18:1) acyltransferase, mitochondrial membrane (r_2648), EC 2.3.1.23
   monolysocardiolipin (2-16:1, 3-18:1, 4-16:1) + phosphatidylcholine (1-16:0, 2-18:1) ⇌ cardiolipin (1-18:1, 2-16:1, 3-18:1, 4-16:1) + 1-acylglycerophosphocholine (16:0)  (mitochondrial membrane)
   Genes: TAZ1 [YPR140W]

183. MLCL (2-16:1, 3-18:1, 4-16:1):PC (1-16:1, 2-18:1) acyltransferase, mitochondrial membrane (r_2649), EC 2.3.1.23
   monolysocardiolipin (2-16:1, 3-18:1, 4-16:1) + phosphatidylcholine (1-16:1, 2-18:1) ⇌ cardiolipin (1-18:1, 2-16:1, 3-18:1, 4-16:1) + 1-acylglycerophosphocholine (16:1)  (mitochondrial membrane)
   Genes: TAZ1 [YPR140W]

184. MLCL (2-16:1, 3-18:1, 4-16:1):PC (1-18:0, 2-18:1) acyltransferase, mitochondrial membrane (r_2650), EC 2.3.1.23
   monolysocardiolipin (2-16:1, 3-18:1, 4-16:1) + phosphatidylcholine (1-18:0, 2-18:1) ⇌ cardiolipin (1-18:1, 2-16:1, 3-18:1, 4-16:1) + 1-acylglycerophosphocholine (18:0)  (mitochondrial membrane)
   Genes: TAZ1 [YPR140W]

185. MLCL (2-16:1, 3-18:1, 4-16:1):PC (1-18:1, 2-18:1) acyltransferase, mitochondrial membrane (r_2651), EC 2.3.1.23
   monolysocardiolipin (2-16:1, 3-18:1, 4-16:1) + phosphatidylcholine (1-18:1, 2-18:1) ⇌ cardiolipin (1-18:1, 2-16:1, 3-18:1, 4-16:1) + 1-acylglycerophosphocholine (18:1)  (mitochondrial membrane)
   Genes: TAZ1 [YPR140W]

186. MLCL (1-18:1, 2-16:1, 4-16:1):PC (1-16:1, 2-18:1) acyltransferase, mitochondrial membrane (r_2769), EC 2.3.1.23
   monolysocardiolipin (1-18:1, 2-16:1, 4-16:1) + phosphatidylcholine (1-16:1, 2-18:1) ⇌ cardiolipin (1-18:1, 2-16:1, 3-18:1, 4-16:1) + 1-acylglycerophosphocholine (16:1)  (mitochondrial membrane)
   Genes: TAZ1 [YPR140W]

187. MLCL (1-18:1, 2-16:1, 4-16:1):PC (1-18:0, 2-18:1) acyltransferase, mitochondrial membrane (r_2770), EC 2.3.1.23
   monolysocardiolipin (1-18:1, 2-16:1, 4-16:1) + phosphatidylcholine (1-18:0, 2-18:1) ⇌ cardiolipin (1-18:1, 2-16:1, 3-18:1, 4-16:1) + 1-acylglycerophosphocholine (18:0)  (mitochondrial membrane)
   Genes: TAZ1 [YPR140W]

188. MLCL (1-18:1, 2-16:1, 4-16:1):PC (1-18:1, 2-18:1) acyltransferase, mitochondrial membrane (r_2771), EC 2.3.1.23
   monolysocardiolipin (1-18:1, 2-16:1, 4-16:1) + phosphatidylcholine (1-18:1, 2-18:1) ⇌ cardiolipin (1-18:1, 2-16:1, 3-18:1, 4-16:1) + 1-acylglycerophosphocholine (18:1)  (mitochondrial membrane)
   Genes: TAZ1 [YPR140W]

189. MLCL (2-16:1, 3-18:0, 4-16:1):PC (1-18:1, 2-18:1) acyltransferase, mitochondrial membrane (r_2643), EC 2.3.1.23
   monolysocardiolipin (2-16:1, 3-18:0, 4-16:1) + phosphatidylcholine (1-18:1, 2-18:1) ⇌ cardiolipin (1-18:1, 2-16:1, 3-18:0, 4-16:1) + 1-acylglycerophosphocholine (18:1)  (mitochondrial membrane)
   Genes: TAZ1 [YPR140W]

190. MLCL (2-16:1, 3-18:0, 4-16:1):PC (1-16:0, 2-18:1) acyltransferase, mitochondrial membrane (r_2640), EC 2.3.1.23
   monolysocardiolipin (2-16:1, 3-18:0, 4-16:1) + phosphatidylcholine (1-16:0, 2-18:1) ⇌ cardiolipin (1-18:1, 2-16:1, 3-18:0, 4-16:1) + 1-acylglycerophosphocholine (16:0)  (mitochondrial membrane)
   Genes: TAZ1 [YPR140W]

191. MLCL (2-16:1, 3-18:0, 4-16:1):PC (1-16:1, 2-18:1) acyltransferase, mitochondrial membrane (r_2641), EC 2.3.1.23
   monolysocardiolipin (2-16:1, 3-18:0, 4-16:1) + phosphatidylcholine (1-16:1, 2-18:1) ⇌ cardiolipin (1-18:1, 2-16:1, 3-18:0, 4-16:1) + 1-acylglycerophosphocholine (16:1)  (mitochondrial membrane)
   Genes: TAZ1 [YPR140W]

192. MLCL (2-16:1, 3-16:0, 4-18:1):PC (1-16:1, 2-16:1) acyltransferase, mitochondrial membrane (r_2653), EC 2.3.1.23
   monolysocardiolipin (2-16:1, 3-16:0, 4-18:1) + phosphatidylcholine (1-16:1, 2-16:1) ⇌ cardiolipin (1-16:1, 2-16:1, 3-16:0, 4-18:1) + 1-acylglycerophosphocholine (16:1)  (mitochondrial membrane)
   Genes: TAZ1 [YPR140W]

193. CL (1-16:1, 2-16:1, 3-16:0, 4-18:1) phospholipase (3-position), mitochondrial membrane (r_2607), EC 3.5.1.-
   H2O + cardiolipin (1-16:1, 2-16:1, 3-16:0, 4-18:1) → H+ + palmitate + monolysocardiolipin (1-16:1, 2-16:1, 4-18:1)  (mitochondrial membrane)
   Genes: CLD1 [YGR110W]

194. MLCL (1-16:1, 2-16:1, 4-18:1):PC (1-16:0, 2-16:1) acyltransferase, mitochondrial membrane (r_2740), EC 2.3.1.23
   monolysocardiolipin (1-16:1, 2-16:1, 4-18:1) + phosphatidylcholine (1-16:0, 2-16:1) ⇌ cardiolipin (1-16:1, 2-16:1, 3-16:1, 4-18:1) + 1-acylglycerophosphocholine (16:0)  (mitochondrial membrane)
   Genes: TAZ1 [YPR140W]

195. MLCL (2-16:1, 3-16:1, 4-18:1):PC (1-16:0, 2-16:1) acyltransferase, mitochondrial membrane (r_2660), EC 2.3.1.23
   monolysocardiolipin (2-16:1, 3-16:1, 4-18:1) + phosphatidylcholine (1-16:0, 2-16:1) ⇌ cardiolipin (1-16:1, 2-16:1, 3-16:1, 4-18:1) + 1-acylglycerophosphocholine (16:0)  (mitochondrial membrane)
   Genes: TAZ1 [YPR140W]

196. MLCL (2-16:1, 3-16:1, 4-18:1):PC (1-16:1, 2-16:1) acyltransferase, mitochondrial membrane (r_2661), EC 2.3.1.23
   monolysocardiolipin (2-16:1, 3-16:1, 4-18:1) + phosphatidylcholine (1-16:1, 2-16:1) ⇌ cardiolipin (1-16:1, 2-16:1, 3-16:1, 4-18:1) + 1-acylglycerophosphocholine (16:1)  (mitochondrial membrane)
   Genes: TAZ1 [YPR140W]

197. MLCL (2-16:1, 3-16:1, 4-18:1):PC (1-18:0, 2-16:1) acyltransferase, mitochondrial membrane (r_2662), EC 2.3.1.23
   monolysocardiolipin (2-16:1, 3-16:1, 4-18:1) + phosphatidylcholine (1-18:0, 2-16:1) ⇌ cardiolipin (1-16:1, 2-16:1, 3-16:1, 4-18:1) + 1-acylglycerophosphocholine (18:0)  (mitochondrial membrane)
   Genes: TAZ1 [YPR140W]

198. MLCL (2-16:1, 3-16:1, 4-18:1):PC (1-18:1, 2-16:1) acyltransferase, mitochondrial membrane (r_2663), EC 2.3.1.23
   monolysocardiolipin (2-16:1, 3-16:1, 4-18:1) + phosphatidylcholine (1-18:1, 2-16:1) ⇌ cardiolipin (1-16:1, 2-16:1, 3-16:1, 4-18:1) + 1-acylglycerophosphocholine (18:1)  (mitochondrial membrane)
   Genes: TAZ1 [YPR140W]

199. MLCL (1-16:1, 2-16:1, 4-18:1):PC (1-16:1, 2-16:1) acyltransferase, mitochondrial membrane (r_2741), EC 2.3.1.23
   monolysocardiolipin (1-16:1, 2-16:1, 4-18:1) + phosphatidylcholine (1-16:1, 2-16:1) ⇌ cardiolipin (1-16:1, 2-16:1, 3-16:1, 4-18:1) + 1-acylglycerophosphocholine (16:1)  (mitochondrial membrane)
   Genes: TAZ1 [YPR140W]

200. MLCL (1-16:1, 2-16:1, 4-18:1):PC (1-18:0, 2-16:1) acyltransferase, mitochondrial membrane (r_2742), EC 2.3.1.23
   monolysocardiolipin (1-16:1, 2-16:1, 4-18:1) + phosphatidylcholine (1-18:0, 2-16:1) ⇌ cardiolipin (1-16:1, 2-16:1, 3-16:1, 4-18:1) + 1-acylglycerophosphocholine (18:0)  (mitochondrial membrane)
   Genes: TAZ1 [YPR140W]

201. MLCL (1-16:1, 2-16:1, 4-18:1):PC (1-18:1, 2-16:1) acyltransferase, mitochondrial membrane (r_2743), EC 2.3.1.23
   monolysocardiolipin (1-16:1, 2-16:1, 4-18:1) + phosphatidylcholine (1-18:1, 2-16:1) ⇌ cardiolipin (1-16:1, 2-16:1, 3-16:1, 4-18:1) + 1-acylglycerophosphocholine (18:1)  (mitochondrial membrane)
   Genes: TAZ1 [YPR140W]

202. MLCL (2-16:1, 3-16:0, 4-18:1):PC (1-18:1, 2-16:1) acyltransferase, mitochondrial membrane (r_2655), EC 2.3.1.23
   monolysocardiolipin (2-16:1, 3-16:0, 4-18:1) + phosphatidylcholine (1-18:1, 2-16:1) ⇌ cardiolipin (1-16:1, 2-16:1, 3-16:0, 4-18:1) + 1-acylglycerophosphocholine (18:1)  (mitochondrial membrane)
   Genes: TAZ1 [YPR140W]

203. MLCL (2-16:1, 3-16:0, 4-18:1):PC (1-16:0, 2-16:1) acyltransferase, mitochondrial membrane (r_2652), EC 2.3.1.23
   monolysocardiolipin (2-16:1, 3-16:0, 4-18:1) + phosphatidylcholine (1-16:0, 2-16:1) ⇌ cardiolipin (1-16:1, 2-16:1, 3-16:0, 4-18:1) + 1-acylglycerophosphocholine (16:0)  (mitochondrial membrane)
   Genes: TAZ1 [YPR140W]

204. MLCL (2-16:1, 3-16:0, 4-18:1):PC (1-18:0, 2-16:1) acyltransferase, mitochondrial membrane (r_2654), EC 2.3.1.23
   monolysocardiolipin (2-16:1, 3-16:0, 4-18:1) + phosphatidylcholine (1-18:0, 2-16:1) ⇌ cardiolipin (1-16:1, 2-16:1, 3-16:0, 4-18:1) + 1-acylglycerophosphocholine (18:0)  (mitochondrial membrane)
   Genes: TAZ1 [YPR140W]

205. MLCL (2-16:1, 3-16:0, 4-18:1):PC (1-18:0, 2-18:1) acyltransferase, mitochondrial membrane (r_2658), EC 2.3.1.23
   monolysocardiolipin (2-16:1, 3-16:0, 4-18:1) + phosphatidylcholine (1-18:0, 2-18:1) ⇌ cardiolipin (1-18:1, 2-16:1, 3-16:0, 4-18:1) + 1-acylglycerophosphocholine (18:0)  (mitochondrial membrane)
   Genes: TAZ1 [YPR140W]

206. CL (1-18:1, 2-16:1, 3-16:0, 4-18:1) phospholipase (3-position), mitochondrial membrane (r_2613), EC 3.5.1.-
   H2O + cardiolipin (1-18:1, 2-16:1, 3-16:0, 4-18:1) → H+ + palmitate + monolysocardiolipin (1-18:1, 2-16:1, 4-18:1)  (mitochondrial membrane)
   Genes: CLD1 [YGR110W]

207. MLCL (1-18:1, 2-16:1, 4-18:1):PC (1-16:0, 2-16:1) acyltransferase, mitochondrial membrane (r_2772), EC 2.3.1.23
   monolysocardiolipin (1-18:1, 2-16:1, 4-18:1) + phosphatidylcholine (1-16:0, 2-16:1) ⇌ cardiolipin (1-18:1, 2-16:1, 3-16:1, 4-18:1) + 1-acylglycerophosphocholine (16:0)  (mitochondrial membrane)
   Genes: TAZ1 [YPR140W]

208. MLCL (2-16:1, 3-16:1, 4-18:1):PC (1-16:0, 2-18:1) acyltransferase, mitochondrial membrane (r_2664), EC 2.3.1.23
   monolysocardiolipin (2-16:1, 3-16:1, 4-18:1) + phosphatidylcholine (1-16:0, 2-18:1) ⇌ cardiolipin (1-18:1, 2-16:1, 3-16:1, 4-18:1) + 1-acylglycerophosphocholine (16:0)  (mitochondrial membrane)
   Genes: TAZ1 [YPR140W]

209. MLCL (2-16:1, 3-16:1, 4-18:1):PC (1-16:1, 2-18:1) acyltransferase, mitochondrial membrane (r_2665), EC 2.3.1.23
   monolysocardiolipin (2-16:1, 3-16:1, 4-18:1) + phosphatidylcholine (1-16:1, 2-18:1) ⇌ cardiolipin (1-18:1, 2-16:1, 3-16:1, 4-18:1) + 1-acylglycerophosphocholine (16:1)  (mitochondrial membrane)
   Genes: TAZ1 [YPR140W]

210. MLCL (2-16:1, 3-16:1, 4-18:1):PC (1-18:0, 2-18:1) acyltransferase, mitochondrial membrane (r_2666), EC 2.3.1.23
   monolysocardiolipin (2-16:1, 3-16:1, 4-18:1) + phosphatidylcholine (1-18:0, 2-18:1) ⇌ cardiolipin (1-18:1, 2-16:1, 3-16:1, 4-18:1) + 1-acylglycerophosphocholine (18:0)  (mitochondrial membrane)
   Genes: TAZ1 [YPR140W]

211. MLCL (2-16:1, 3-16:1, 4-18:1):PC (1-18:1, 2-18:1) acyltransferase, mitochondrial membrane (r_2667), EC 2.3.1.23
   monolysocardiolipin (2-16:1, 3-16:1, 4-18:1) + phosphatidylcholine (1-18:1, 2-18:1) ⇌ cardiolipin (1-18:1, 2-16:1, 3-16:1, 4-18:1) + 1-acylglycerophosphocholine (18:1)  (mitochondrial membrane)
   Genes: TAZ1 [YPR140W]

212. MLCL (1-18:1, 2-16:1, 4-18:1):PC (1-16:1, 2-16:1) acyltransferase, mitochondrial membrane (r_2773), EC 2.3.1.23
   monolysocardiolipin (1-18:1, 2-16:1, 4-18:1) + phosphatidylcholine (1-16:1, 2-16:1) ⇌ cardiolipin (1-18:1, 2-16:1, 3-16:1, 4-18:1) + 1-acylglycerophosphocholine (16:1)  (mitochondrial membrane)
   Genes: TAZ1 [YPR140W]

213. MLCL (1-18:1, 2-16:1, 4-18:1):PC (1-18:0, 2-16:1) acyltransferase, mitochondrial membrane (r_2774), EC 2.3.1.23
   monolysocardiolipin (1-18:1, 2-16:1, 4-18:1) + phosphatidylcholine (1-18:0, 2-16:1) ⇌ cardiolipin (1-18:1, 2-16:1, 3-16:1, 4-18:1) + 1-acylglycerophosphocholine (18:0)  (mitochondrial membrane)
   Genes: TAZ1 [YPR140W]

214. MLCL (1-18:1, 2-16:1, 4-18:1):PC (1-18:1, 2-16:1) acyltransferase, mitochondrial membrane (r_2775), EC 2.3.1.23
   monolysocardiolipin (1-18:1, 2-16:1, 4-18:1) + phosphatidylcholine (1-18:1, 2-16:1) ⇌ cardiolipin (1-18:1, 2-16:1, 3-16:1, 4-18:1) + 1-acylglycerophosphocholine (18:1)  (mitochondrial membrane)
   Genes: TAZ1 [YPR140W]

215. MLCL (2-16:1, 3-16:0, 4-18:1):PC (1-18:1, 2-18:1) acyltransferase, mitochondrial membrane (r_2659), EC 2.3.1.23
   monolysocardiolipin (2-16:1, 3-16:0, 4-18:1) + phosphatidylcholine (1-18:1, 2-18:1) ⇌ cardiolipin (1-18:1, 2-16:1, 3-16:0, 4-18:1) + 1-acylglycerophosphocholine (18:1)  (mitochondrial membrane)
   Genes: TAZ1 [YPR140W]

216. MLCL (2-16:1, 3-16:0, 4-18:1):PC (1-16:0, 2-18:1) acyltransferase, mitochondrial membrane (r_2656), EC 2.3.1.23
   monolysocardiolipin (2-16:1, 3-16:0, 4-18:1) + phosphatidylcholine (1-16:0, 2-18:1) ⇌ cardiolipin (1-18:1, 2-16:1, 3-16:0, 4-18:1) + 1-acylglycerophosphocholine (16:0)  (mitochondrial membrane)
   Genes: TAZ1 [YPR140W]

217. MLCL (2-16:1, 3-16:0, 4-18:1):PC (1-16:1, 2-18:1) acyltransferase, mitochondrial membrane (r_2657), EC 2.3.1.23
   monolysocardiolipin (2-16:1, 3-16:0, 4-18:1) + phosphatidylcholine (1-16:1, 2-18:1) ⇌ cardiolipin (1-18:1, 2-16:1, 3-16:0, 4-18:1) + 1-acylglycerophosphocholine (16:1)  (mitochondrial membrane)
   Genes: TAZ1 [YPR140W]

218. MLCL (2-18:1, 3-16:0, 4-16:1):PC (1-16:1, 2-16:1) acyltransferase, mitochondrial membrane (r_2669), EC 2.3.1.23
   monolysocardiolipin (2-18:1, 3-16:0, 4-16:1) + phosphatidylcholine (1-16:1, 2-16:1) ⇌ cardiolipin (1-16:1, 2-18:1, 3-16:0, 4-16:1) + 1-acylglycerophosphocholine (16:1)  (mitochondrial membrane)
   Genes: TAZ1 [YPR140W]

219. CL (1-16:1, 2-18:1, 3-16:0, 4-16:1) phospholipase (3-position), mitochondrial membrane (r_2617), EC 3.5.1.-
   H2O + cardiolipin (1-16:1, 2-18:1, 3-16:0, 4-16:1) → H+ + palmitate + monolysocardiolipin (1-16:1, 2-18:1, 4-16:1)  (mitochondrial membrane)
   Genes: CLD1 [YGR110W]

220. MLCL (1-16:1, 2-18:1, 4-16:1):PC (1-16:0, 2-16:1) acyltransferase, mitochondrial membrane (r_2796), EC 2.3.1.23
   monolysocardiolipin (1-16:1, 2-18:1, 4-16:1) + phosphatidylcholine (1-16:0, 2-16:1) ⇌ cardiolipin (1-16:1, 2-18:1, 3-16:1, 4-16:1) + 1-acylglycerophosphocholine (16:0)  (mitochondrial membrane)
   Genes: TAZ1 [YPR140W]

221. MLCL (2-18:1, 3-16:1, 4-16:1):PC (1-16:0, 2-16:1) acyltransferase, mitochondrial membrane (r_2676), EC 2.3.1.23
   monolysocardiolipin (2-18:1, 3-16:1, 4-16:1) + phosphatidylcholine (1-16:0, 2-16:1) ⇌ cardiolipin (1-16:1, 2-18:1, 3-16:1, 4-16:1) + 1-acylglycerophosphocholine (16:0)  (mitochondrial membrane)
   Genes: TAZ1 [YPR140W]

222. MLCL (2-18:1, 3-16:1, 4-16:1):PC (1-16:1, 2-16:1) acyltransferase, mitochondrial membrane (r_2677), EC 2.3.1.23
   monolysocardiolipin (2-18:1, 3-16:1, 4-16:1) + phosphatidylcholine (1-16:1, 2-16:1) ⇌ cardiolipin (1-16:1, 2-18:1, 3-16:1, 4-16:1) + 1-acylglycerophosphocholine (16:1)  (mitochondrial membrane)
   Genes: TAZ1 [YPR140W]

223. MLCL (2-18:1, 3-16:1, 4-16:1):PC (1-18:0, 2-16:1) acyltransferase, mitochondrial membrane (r_2678), EC 2.3.1.23
   monolysocardiolipin (2-18:1, 3-16:1, 4-16:1) + phosphatidylcholine (1-18:0, 2-16:1) ⇌ cardiolipin (1-16:1, 2-18:1, 3-16:1, 4-16:1) + 1-acylglycerophosphocholine (18:0)  (mitochondrial membrane)
   Genes: TAZ1 [YPR140W]

224. MLCL (2-18:1, 3-16:1, 4-16:1):PC (1-18:1, 2-16:1) acyltransferase, mitochondrial membrane (r_2679), EC 2.3.1.23
   monolysocardiolipin (2-18:1, 3-16:1, 4-16:1) + phosphatidylcholine (1-18:1, 2-16:1) ⇌ cardiolipin (1-16:1, 2-18:1, 3-16:1, 4-16:1) + 1-acylglycerophosphocholine (18:1)  (mitochondrial membrane)
   Genes: TAZ1 [YPR140W]

225. MLCL (1-16:1, 2-18:1, 4-16:1):PC (1-16:1, 2-16:1) acyltransferase, mitochondrial membrane (r_2797), EC 2.3.1.23
   monolysocardiolipin (1-16:1, 2-18:1, 4-16:1) + phosphatidylcholine (1-16:1, 2-16:1) ⇌ cardiolipin (1-16:1, 2-18:1, 3-16:1, 4-16:1) + 1-acylglycerophosphocholine (16:1)  (mitochondrial membrane)
   Genes: TAZ1 [YPR140W]

226. MLCL (1-16:1, 2-18:1, 4-16:1):PC (1-18:0, 2-16:1) acyltransferase, mitochondrial membrane (r_2798), EC 2.3.1.23
   monolysocardiolipin (1-16:1, 2-18:1, 4-16:1) + phosphatidylcholine (1-18:0, 2-16:1) ⇌ cardiolipin (1-16:1, 2-18:1, 3-16:1, 4-16:1) + 1-acylglycerophosphocholine (18:0)  (mitochondrial membrane)
   Genes: TAZ1 [YPR140W]